Organism: Phreatobacter aquaticus. Proteins placed by automatic annotation (unreviewed entries).

Member: preQ1 synthase (EC 1.7.1.13). Genes: queF (E8L99_17420, A0A4D7QPA4)
  7-aminomethyl-7-carbaguanine + 2 NADP(+) = 7-cyano-7-carbaguanine + 2 NADPH + 3 H(+) [RHEA:13409]
Member: tRNA-guanosine(34) preQ1 transglycosylase (EC 2.4.2.29). Genes: tgt (E8L99_16995, A0A4D7QMZ4)
  7-aminomethyl-7-carbaguanine + guanosine(34) in tRNA = 7-aminomethyl-7-carbaguanosine(34) in tRNA + guanine [RHEA:24104]
Member: S-adenosylmethionine:tRNA ribosyltransferase-isomerase (EC 2.4.99.17). Genes: queA (E8L99_16990, A0A4D7QTJ3)
  7-aminomethyl-7-carbaguanosine(34) in tRNA + S-adenosyl-L-methionine = epoxyqueuosine(34) in tRNA + adenine + L-methionine + 2 H(+) [RHEA:32155]
Member: epoxyqueuosine reductase (EC 1.17.99.6). Genes: queG (E8L99_08750, A0A4D7QN06)
  epoxyqueuosine(34) in tRNA + AH2 = queuosine(34) in tRNA + A + H2O [RHEA:32159]

Pathway: tRNA-queuosine biosynthesis (trna modification) in Phreatobacter aquaticus.
